# Bacillus licheniformis MCC 2514

Carbohydrate-active enzymes of this genome, by CAZy family (locus or protein name [GenBank protein]).
Taxonomy ID: 1402
Lineage: cellular organisms; Bacteria; Bacillati; Bacillota; Bacilli; Caryophanales; Bacillaceae; Bacillus; Bacillus subtilis group
Glycoside Hydrolases (GH) in 54 proteins; GlycosylTransferases (GT) in 42 proteins; Polysaccharide Lyases (PL) in 7 proteins; Carbohydrate Esterases (CE) in 13 proteins; Auxiliary Activitys (AA) in 1 proteins; Carbohydrate-Binding Modules (CBM) in 23 proteins

GH1
  EYQ98_00115 [QBR18234.1]
  EYQ98_00040 [QBR18221.1]
  EYQ98_04705 (fragment) [QBR19047.1]
  EYQ98_02925 [QBR18719.1]
  EYQ98_21780 [QBR22164.1]
  EYQ98_13605 [QBR20675.1]
  EYQ98_21915 [QBR22189.1]
GH3
  EYQ98_01940 [QBR18549.1]
GH3+CBM92+CBM6
  EYQ98_18680 [QBR21587.1]
GH4
  EYQ98_02665 [QBR18673.1]
  EYQ98_05235 [QBR19139.1]
  EYQ98_06735 [QBR19402.1]
  EYQ98_21370 [QBR22087.1]
GH5
  EYQ98_10195 [QBR20043.1]
  EYQ98_10200 [QBR20044.1]
GH5+CBM3
  EYQ98_11220 [QBR22256.1]
GH9+CBM3
  EYQ98_10185 [QBR20041.1]
GH12
  EYQ98_17555 [QBR21375.1]
GH13
  EYQ98_04270 (AmyS) [QBR18961.1]
  EYQ98_04310 [QBR18969.1]
  EYQ98_04945 (TreC) [QBR19090.1]
  EYQ98_17540 [QBR21372.1]
GH18
  EYQ98_02685 [QBR18676.1]
GH23
  EYQ98_07300 [QBR19504.1]
  EYQ98_11825 [QBR20348.1]
GH25+CBM50
  EYQ98_18915 [QBR21630.1]
GH26
  EYQ98_04655 [QBR19037.1]
GH28
  EYQ98_18525 [QBR21558.1]
GH31
  EYQ98_18675 (YicI) [QBR21586.1]
  EYQ98_11375 [QBR20264.1]
GH32
  EYQ98_21020 [QBR22021.1]
  EYQ98_21835 [QBR22175.1]
  EYQ98_19500 [QBR21734.1]
GH32+CBM66
  EYQ98_14930 [QBR20916.1]
GH42
  EYQ98_07950 [QBR19623.1]
  EYQ98_00430 [QBR18295.1]
GH43
  EYQ98_00140 [QBR18238.1]
  EYQ98_07525 [QBR19547.1]
  EYQ98_16230 [QBR21149.1]
GH48
  EYQ98_10190 [QBR20042.1]
GH51
  EYQ98_16190 [QBR21143.1]
GH53
  EYQ98_00425 [QBR18294.1]
GH65
  EYQ98_04305 [QBR18968.1]
GH73
  EYQ98_15555 [QBR21028.1]
  EYQ98_18950 [QBR21636.1]
GH105
  EYQ98_07895 [QBR19613.1]
  EYQ98_16875 [QBR21270.1]
GH126
  EYQ98_00200 [QBR18250.1]
GH171
  EYQ98_01935 [QBR18548.1]
GT1
  EYQ98_05155 [QBR19126.1]
  EYQ98_03620 [QBR18847.1]
  EYQ98_10525 [QBR20105.1]
GT2
  EYQ98_05375 [QBR19164.1]
  EYQ98_00215 [QBR18253.1]
  EYQ98_05000 [QBR19099.1]
  EYQ98_19390 [QBR21715.1]
  EYQ98_21705 [QBR22150.1]
  EYQ98_21870 [QBR22181.1]
  EYQ98_11590 [QBR20304.1]
  EYQ98_19415 [QBR21720.1]
  EYQ98_21005 [QBR22018.1]
  EYQ98_19955 [QBR21821.1]
  EYQ98_19400 [QBR21717.1]
GT4
  EYQ98_14130 [QBR20774.1]
  EYQ98_11845 [QBR20352.1]
  EYQ98_19410 [QBR21719.1]
  EYQ98_19950 [QBR21820.1]
  EYQ98_19420 [QBR21721.1]
  EYQ98_17015 [QBR21296.1]
  EYQ98_12745 (BshA) [QBR20519.1]
GT4+GT2
  EYQ98_04995 [QBR19098.1]
GT4+GT4
  EYQ98_20035 [QBR21835.1]
GT5
  EYQ98_17190 (GlgA) [QBR21329.1]
GT8
  EYQ98_21255 [QBR22065.1]
GT26
  EYQ98_20050 [QBR21838.1]
GT28
  EYQ98_12480 [QBR20471.1]
  EYQ98_09480 (MurG) [QBR19911.1]
  EYQ98_17475 [QBR21360.1]
GT35
  EYQ98_17185 [QBR21328.1]
GT51
  EYQ98_06455 [QBR19349.1]
  EYQ98_12670 [QBR20506.1]
  EYQ98_17675 [QBR21398.1]
GT119
  EYQ98_21065 [QBR22028.1]
  EYQ98_21070 [QBR22029.1]
  EYQ98_09475 (SpovE) [QBR19910.1]
  EYQ98_04240 (FtsW) [QBR18955.1]
  EYQ98_09295 [QBR19874.1]
  EYQ98_04235 (RodA) [QBR18954.1]
GT122
  EYQ98_19405 [QBR21718.1]
GTnc
  EYQ98_04990 [QBR19097.1]
PL1
  EYQ98_08060 [QBR19644.1]
  EYQ98_16350 [QBR21171.1]
PL3
  EYQ98_19665 [QBR21765.1]
PL9
  EYQ98_11255 [QBR20242.1]
PL11
  EYQ98_07935 [QBR19620.1]
  EYQ98_07920 [QBR19618.1]
PL26
  EYQ98_07955 [QBR19624.1]
CE4
  EYQ98_01880 (PdaB) [QBR18543.1]
  EYQ98_04265 [QBR18960.1]
  EYQ98_13080 [QBR20579.1]
  EYQ98_10260 [QBR20056.1]
  EYQ98_05100 (PdaA) [QBR22220.1]
CE7
  EYQ98_02885 [QBR18711.1]
CE8
  EYQ98_18460 [QBR21547.1]
CE9
  EYQ98_00770 (NagA) [QBR18358.1]
CE12
  EYQ98_07905 [QBR19615.1]
  EYQ98_07930 [QBR19619.1]
  EYQ98_07945 [QBR19622.1]
  EYQ98_21435 [QBR22100.1]
CE14
  EYQ98_12750 (Bshb1) [QBR22261.1]
AA10
  EYQ98_03590 [QBR22214.1]
CBM34+GH13
  EYQ98_04280 [QBR18963.1]
CBM48+GH13
  EYQ98_17205 (GlgB) [QBR21332.1]
CBM50
  EYQ98_07750 [QBR19587.1]
  EYQ98_08880 [QBR19793.1]
  EYQ98_15360 (SafA) [QBR20995.1]
  EYQ98_15780 [QBR21067.1]
  EYQ98_13025 [QBR22264.1]
CBM50+CBM50
  EYQ98_06015 [QBR19266.1]
  EYQ98_07590 [QBR19557.1]
  EYQ98_13060 [QBR22265.1]
  EYQ98_11870 [QBR20356.1]
CBM50+CBM50+CBM50+CBM50
  EYQ98_12145 [QBR20406.1]
CBM50+CBM50+GH18
  EYQ98_01055 [QBR18407.1]
  EYQ98_10545 [QBR20109.1]
CBM63
  EYQ98_12185 [QBR20414.1]
CBM68+CBM48+GH13
  EYQ98_16770 (PulA) [QBR21252.1]